IMP biosynthesis via salvage pathway in Gossypium mustelinum

Class: Purine metabolism. Proteins placed by automatic annotation (unreviewed entries).

Sub-pathway: IMP from AMP
Step 1 of 1: AMP deaminase (EC 3.5.4.6). Genes: E1A91_D09G186900v1 (A0A5D2TLA0), E1A91_D09G186500v1 (A0A5D2TMG8), E1A91_D04G154900v1 (A0A5D2VEA5), E1A91_D01G162100v1 (A0A5D2W867), E1A91_A09G178200v1 (A0A5D2Y2F1), E1A91_A04G120000v1 (A0A5D2ZMM0), E1A91_A01G154400v1 (A0A5D3ADM5)
  AMP + H2O + H(+) = IMP + NH4(+) [RHEA:14777]

Sub-pathway: IMP from hypoxanthine
Step 1 of 1: hypoxanthine phosphoribosyltransferase (EC 2.4.2.8). Genes: E1A91_D06G136400v1 (A0A5D2UJ56), E1A91_A06G121900v1 (A0A5D2YWL0)
  IMP + diphosphate = hypoxanthine + 5-phospho-alpha-D-ribose 1-diphosphate [RHEA:17973]

Not placed at a step:
Other members. Genes: E1A91_A04G120000v1 (A0A5D2ZMF8), E1A91_A01G154400v1 (A0A5D3AG32)
